A KEGG organism pathway
Organism: Patella vulgata (common limpet) (Eukaryotes > Animals > other Protostomes > Mollusks)
Projected from a reference pathway through KEGG orthologs, so not all of it need apply to this organism.
Only part of this genome's gene assignments is listed here.

Genes
126831459: AMP deaminase 2 isoform X1 [K01490; EC 3.5.4.6]
126831047: sodium/potassium-transporting ATPase subunit alpha [K01539; EC 7.2.2.13]
126828872: enolase 1/2/3 [K01689; EC 4.2.1.11]
126821521: dishevelled associated activator of morphogenesis [K04512]
126818144: thrombospondin-4 [K04659]
126818819: laminin, alpha 1/2 [K05637]
126808882: actin, adductor muscle [K05692]
126819441: actin, cytoplasmic-like [K05692]
126824009: vinculin [K05700]
126831642: integrin beta-1 isoform X1 [K05719]
126831903: integrin beta-1 [K05719]
126832401: integrin beta-PS [K05719]
126811415: spectrin alpha, non-erythrocytic (fodrin) [K06114]
126822331: spectrin beta chain isoform X1 [K06115]
126812084: collagen alpha-5(IV) chain [K06237]
126828111: agrin [K06254]
126827520: dystroglycan 1 [K06265]
126815229: talin [K06271]
126807786: integrin alpha 4 [K06483]
126831533: integrin alpha-V isoform X4 [K06487]
126831780: integrin alpha 7 [K06583]
126832398: integrin alpha 9 [K06585]
126823480: nidogen-2 [K06826]
126831628: calpain-3 [K08573; EC 3.4.22.54]
126811732: ankyrin-2 [K09255]
126824325: muscle LIM protein Mlp84B [K09377]
126812365: myosin heavy chain 9/10/11/14 [K10352]
126826834: F-actin-capping protein subunit alpha [K10364]
126826891: F-actin-capping protein subunit beta [K10365]
126815178: tropomodulin [K10370]
126818357: tropomyosin 1 [K10373]
126825644: troponin T, fast skeletal muscle [K12046]
126829289: beta-sarcoglycan [K12566]
126818876: lamin A/C [K12641]
126828704: fibulin 1/2 [K17307]
126811013: myosin heavy chain 6/7 [K17751]
126821244: Delta14-sterol reductase (lamin-B receptor) [K19532; EC 1.3.1.70]
126829100: collagen type V/XI/XXIV/XXVII, alpha [K19721]
126811788: PDZ and LIM domain protein Zasp isoform X1 [K19867]
126817722: fibrillin 2/3 [K23342]
126810397: PDZ and LIM domain protein 3 isoform X1 [K23353]
126832026: formic-like protein [K23957]
126814593: beta-syntrophin [K24064]
126830516: zeta-sarcoglycan [K27062]
126828241: transmembrane protein 43 [K27488]

The pathway described above: Cytoskeleton in muscle cells - Patella vulgata (common limpet)
KEGG pathway pvul04820
Class: Cellular Processes > Cell motility
